S-adenosyl-L-methionine biosynthesis in Staphylococcus lloydii

Class: Amino-acid biosynthesis. Proteins placed by automatic annotation (unreviewed entries).

Sub-pathway: S-adenosyl-L-methionine from L-methionine
Step 1 of 1: methionine adenosyltransferase (EC 2.5.1.6). Genes: metK (ISP08_05360, A0A7T1B1P9)
  L-methionine + ATP + H2O = S-adenosyl-L-methionine + phosphate + diphosphate [RHEA:21080]
